Path2Models BMID000000141556: Bisphenol degradation
Organism: Bradyrhizobium sp. S23321
1 reaction and 1 gene.
The model assigns no subsystems; reactions are grouped by the KEGG pathway of their KEGG reaction, so a group may be only a fragment of its pathway. Arrows are two-way because the pipeline did not curate directions.

reaction | equation | compartment | EC | gene rule | PMID
MNXR10768_i: (4-hydroxyphenyl)ethan-1-one,NADPH:oxygen oxidoreductase (ester-forming) | H2O + 4-hydroxyphenyl acetate + NADP(+) <-> H(+) + 4'-hydroxyacetophenone + dioxygen + NADPH | intracellular | 1.14.13.84 | S23_48170 | -